# Kcnc4
Organism: Rattus norvegicus (translated from human by orthology)
Identifier: A0A8I6GGE0

Regulation collected from pathway and interaction resources:
- Prkcb (Protein kinase C beta type) inhibits Kcnc4 [PhosphoPoint, PhosphoSite, SIGNOR, iPTMnet, phosphoELM; PMID 9649584, 7993631]
- Prkca acts on Kcnc4 [PhosphoSite, iPTMnet, phosphoELM; PMID 9649584]
- Prkcg (Protein kinase C gamma type) acts on Kcnc4 [PhosphoSite, iPTMnet, phosphoELM; PMID 9649584]